UMP biosynthesis via salvage pathway in Lactobacillus apis

Class: Pyrimidine metabolism. Proteins placed by automatic annotation (unreviewed entries).

Sub-pathway: UMP from uracil
Step 1 of 1: uracil phosphoribosyltransferase (EC 2.4.2.9). Genes: upp (JF72_05480, A0A0F4LSJ9)
  UMP + diphosphate = 5-phospho-alpha-D-ribose 1-diphosphate + uracil [RHEA:13017]

Sub-pathway: UMP from uridine
Step 1 of 1: uridine/cytidine kinase (EC 2.7.1.48). Genes: udk (JF72_03090, A0A0F4LR59)
  uridine + ATP = UMP + ADP + H(+) [RHEA:16825]
  cytidine + ATP = CMP + ADP + H(+) [RHEA:24674]
